Glycerol degradation via glycerol kinase pathway in Thermohalobacter berrensis

Class: Polyol metabolism. Proteins placed by automatic annotation (unreviewed entries).

Sub-pathway: sn-glycerol 3-phosphate from glycerol
Step 1 of 1: glycerol kinase (EC 2.7.1.30). Genes: glpK (BET03_10765, A0A419T4U1)
  glycerol + ATP = sn-glycerol 3-phosphate + ADP + H(+) [RHEA:21644]
